Phenylalanine, tyrosine and tryptophan biosynthesis - Corynebacterium hindlerae
KEGG pathway chin00400
Organism: Corynebacterium hindlerae (Prokaryotes > Bacteria > Actinomycetota > Corynebacterium)
Genes are placed on KEGG's reference pathway by orthology. The organism may not use every step.
Class: Metabolism > Amino acid metabolism

## Shikimate pathway, phosphoenolpyruvate + erythrose-4P => chorismate (module M00022, complete in this genome)
(1) Phosphoenolpyruvate + D-Erythrose 4-phosphate => 2-Dehydro-3-deoxy-D-arabino-heptonate 7-phosphate. Phosphoenolpyruvate + D-Erythrose 4-phosphate + H2O <=> 2-Dehydro-3-deoxy-D-arabino-heptonate 7-phosphate + Orthophosphate (R01826, EC 2.5.1.54). Catalysed by 3-deoxy-7-phosphoheptulonate synthase: J5O04_05870, J5O04_09845.
(2) 2-Dehydro-3-deoxy-D-arabino-heptonate 7-phosphate => 3-Dehydroquinate. 2-Dehydro-3-deoxy-D-arabino-heptonate 7-phosphate <=> 3-Dehydroquinate + Orthophosphate (R03083, EC 4.2.3.4). Catalysed by 3-dehydroquinate synthase: J5O04_07675.
(3) 3-Dehydroquinate <=> 3-Dehydroshikimate. 3-Dehydroquinate <=> 3-Dehydroshikimate + H2O (R03084, EC 4.2.1.10). Catalysed by 3-dehydroquinate dehydratase II: aroQ (J5O04_07680).
(4) 3-Dehydroshikimate <=> Shikimate. Shikimate + NADP+ <=> 3-Dehydroshikimate + NADPH + H+ (R02413, EC 1.1.1.25). Catalysed by shikimate dehydrogenase: J5O04_09660.
(5) Shikimate => Shikimate 3-phosphate. ATP + Shikimate <=> ADP + Shikimate 3-phosphate (R02412, EC 2.7.1.71). Catalysed by shikimate kinase: J5O04_07670.
(6) Shikimate 3-phosphate <=> 5-O-(1-Carboxyvinyl)-3-phosphoshikimate. Phosphoenolpyruvate + Shikimate 3-phosphate <=> Orthophosphate + 5-O-(1-Carboxyvinyl)-3-phosphoshikimate (R03460, EC 2.5.1.19). Catalysed by 3-phosphoshikimate 1-carboxyvinyltransferase: aroA (J5O04_04665).
(7) 5-O-(1-Carboxyvinyl)-3-phosphoshikimate => Chorismate. 5-O-(1-Carboxyvinyl)-3-phosphoshikimate <=> Chorismate + Orthophosphate (R01714, EC 4.2.3.5). Catalysed by chorismate synthase: aroC (J5O04_07665).

## Tryptophan biosynthesis, chorismate => tryptophan (module M00023, complete in this genome)
(1) Chorismate => Anthranilate. Chorismate + Ammonia <=> Anthranilate + Pyruvate + H2O (R00985, EC 4.1.3.27). Catalysed by anthranilate synthase component I: J5O04_01605; anthranilate synthase component II: J5O04_01600. Alternatively: Chorismate + L-Glutamine <=> Anthranilate + Pyruvate + L-Glutamate (R00986, EC 4.1.3.27). Catalysed by anthranilate synthase component I: J5O04_01605; anthranilate synthase component II: J5O04_01600.
(2) Anthranilate <=> N-(5-Phospho-D-ribosyl)anthranilate. N-(5-Phospho-D-ribosyl)anthranilate + Diphosphate <=> Anthranilate + 5-Phospho-alpha-D-ribose 1-diphosphate (R01073, EC 2.4.2.18). Catalysed by anthranilate phosphoribosyltransferase: trpD (J5O04_01595).
(3) N-(5-Phospho-D-ribosyl)anthranilate <=> 1-(2-Carboxyphenylamino)-1-deoxy-D-ribulose 5-phosphate (R03509, EC 5.3.1.24). Catalysed by indole-3-glycerol phosphate synthase / phosphoribosylanthranilate isomerase: trpCF (J5O04_01590); phosphoribosyl isomerase A: priA (J5O04_06450).
(4) 1-(2-Carboxyphenylamino)-1-deoxy-D-ribulose 5-phosphate <=> Indoleglycerol phosphate. 1-(2-Carboxyphenylamino)-1-deoxy-D-ribulose 5-phosphate <=> Indoleglycerol phosphate + CO2 + H2O (R03508, EC 4.1.1.48). Catalysed by indole-3-glycerol phosphate synthase: trpC (J5O04_06475); indole-3-glycerol phosphate synthase / phosphoribosylanthranilate isomerase: trpCF.
(5) Indoleglycerol phosphate <=> L-Tryptophan. L-Serine + Indoleglycerol phosphate <=> L-Tryptophan + D-Glyceraldehyde 3-phosphate + H2O (R02722, EC 4.2.1.20). Catalysed by tryptophan synthase alpha chain: trpA (J5O04_01580); tryptophan synthase beta chain: trpB (J5O04_01585), trpB (J5O04_01610).

## Phenylalanine biosynthesis, chorismate => phenylpyruvate => phenylalanine (module M00024, partly present)
(1) Chorismate <=> Prephenate (R01715, EC 5.4.99.5). Catalysed by chorismate mutase: J5O04_05275.
(2) Prephenate => Phenylpyruvate. Prephenate <=> Phenylpyruvate + H2O + CO2 (R01373, EC 4.2.1.51). Catalysed by prephenate dehydratase: pheA (J5O04_00565).
(3) Phenylpyruvate <=> L-Phenylalanine. L-Phenylalanine + 2-Oxoglutarate <=> Phenylpyruvate + L-Glutamate (R00694, EC 2.6.1.9). Catalysed by histidinol-phosphate aminotransferase: hisC (J5O04_04830), J5O04_06425, J5O04_10130.

## Tyrosine biosynthesis, chorismate => HPP => tyrosine (module M00025, partly present)
(1) Chorismate <=> Prephenate. Reaction R01715 (J5O04_05275), as in step 1 of module M00024.
(2) Prephenate <=> 3-(4-Hydroxyphenyl)pyruvate. Prephenate + NAD+ <=> 3-(4-Hydroxyphenyl)pyruvate + CO2 + NADH + H+ (R01728, EC 1.3.1.12). Catalysed by prephenate dehydrogenase: J5O04_02445.
(3) 3-(4-Hydroxyphenyl)pyruvate <=> L-Tyrosine. L-Tyrosine + 2-Oxoglutarate <=> 3-(4-Hydroxyphenyl)pyruvate + L-Glutamate (R00734, EC 2.6.1.9). Catalysed by histidinol-phosphate aminotransferase: hisC, J5O04_06425, J5O04_10130.

## Further reactions
  L-Arogenate => L-Phenylalanine. L-Arogenate <=> L-Phenylalanine + H2O + CO2 (R00691, EC 4.2.1.51). Catalysed by prephenate dehydratase: pheA.
  Indoleglycerol phosphate <=> Indole. Indoleglycerol phosphate <=> Indole + D-Glyceraldehyde 3-phosphate (R02340, EC 4.2.1.20). Catalysed by tryptophan synthase alpha chain: trpA; tryptophan synthase beta chain: trpB.
  Indole => L-Tryptophan. L-Serine + Indole <=> L-Tryptophan + H2O (R00674, EC 4.2.1.20). Catalysed by tryptophan synthase alpha chain: trpA; tryptophan synthase beta chain: trpB.

## Modules complete in this genome
  Shikimate pathway, phosphoenolpyruvate + erythrose-4P => chorismate (M00022)
  Tryptophan biosynthesis, chorismate => tryptophan (M00023)
